One subsystem of AGORA2 Plesiomonas shigelloides GN7, a genome-scale metabolic model of Plesiomonas shigelloides GN7, version 2.01: 8 reactions and 12 genes.
Reactions are grouped by the subsystem they have in other AGORA2 strains.

reaction | equation | compartment | EC | gene rule | PMID
Acetoacetyl Coenzyme A:Acetate Coa-Transferase | Acetoacetate + ATP + CoA => Acetoacetyl-CoA + AMP + Diphosphate | cytoplasm | 6.2.1.16 | (Plesiomonas_shigelloides_GN7__.RAST.CDS.887 or Plesiomonas_shigelloides_GN7__.RAST.CDS.146 or Plesiomonas_shigelloides_GN7__.RAST.CDS.2105 or Plesiomonas_shigelloides_GN7__.RAST.CDS.542) and unknown gene | -
methylisocitrate lyase | (2S,3R)-3-hydroxybutane-1,2,3-tricarboxylate <=> Pyruvate + Succinate | cytoplasm | 4.1.3.30 | Plesiomonas_shigelloides_GN7__.RAST.CDS.2018 | -
2-Oxobutanoate formate lyase | 2-Oxobutanoate + CoA => Formate + Propanoyl-CoA | cytoplasm | 2.3.1.54 | Plesiomonas_shigelloides_GN7__.RAST.CDS.696 or Plesiomonas_shigelloides_GN7__.RAST.CDS.956 | -
2-Methylcitrate Synthase | H2O + Oxaloacetate + Propanoyl-CoA => 2-methylcitrate(3-) + CoA + H+ | cytoplasm | 2.3.3.5 | Plesiomonas_shigelloides_GN7__.RAST.CDS.2019 | -
2-methylcitrate dehydratase | 2-methylcitrate(3-) => (Z)-but-2-ene-1,2,3-tricarboxylate + H2O | cytoplasm | 4.2.1.79 | Plesiomonas_shigelloides_GN7__.RAST.CDS.2021 | -
Phosphate acetyltransferase | phosphate + Propanoyl-CoA => CoA + Propanoyl phosphate | cytoplasm | 2.3.1.8 | Plesiomonas_shigelloides_GN7__.RAST.CDS.690 | -
Propionate kinase | ADP + Propanoyl phosphate <=> ATP + Propionate | cytoplasm | 2.7.2.1 | Plesiomonas_shigelloides_GN7__.RAST.CDS.691 | -
Acetate Coenzyme A Ligase (ADP-Forming) | ATP + CoA + Propionate => ADP + phosphate + Propanoyl-CoA | cytoplasm | 6.2.1.13 | Plesiomonas_shigelloides_GN7__.RAST.CDS.2633 and unknown gene | -

Genes: Plesiomonas_shigelloides_GN7__.RAST.CDS.887, Plesiomonas_shigelloides_GN7__.RAST.CDS.146, Plesiomonas_shigelloides_GN7__.RAST.CDS.2105, Plesiomonas_shigelloides_GN7__.RAST.CDS.542, Plesiomonas_shigelloides_GN7__.RAST.CDS.2633, Plesiomonas_shigelloides_GN7__.RAST.CDS.2021, Plesiomonas_shigelloides_GN7__.RAST.CDS.2018, Plesiomonas_shigelloides_GN7__.RAST.CDS.2019, Plesiomonas_shigelloides_GN7__.RAST.CDS.696, Plesiomonas_shigelloides_GN7__.RAST.CDS.956, Plesiomonas_shigelloides_GN7__.RAST.CDS.691, Plesiomonas_shigelloides_GN7__.RAST.CDS.690

Subsystem: Propanoate metabolism